3-deoxy-D-manno-octulosonate biosynthesis in Rhizorhapis suberifaciens

Class: Carbohydrate biosynthesis. Proteins placed by automatic annotation (unreviewed entries).

Sub-pathway: 3-deoxy-D-manno-octulosonate from D-ribulose 5-phosphate
Step 2 of 3: 3-deoxy-8-phosphooctulonate synthase (EC 2.5.1.55). Genes: kdsA (HNQ99_000360, A0A840HR40)
  D-arabinose 5-phosphate + phosphoenolpyruvate + H2O = 3-deoxy-alpha-D-manno-2-octulosonate-8-phosphate + phosphate [RHEA:14053]
